Pathway: DNA replication - Streptococcus pantholopis
KEGG pathway spat03030
Organism: Streptococcus pantholopis (Prokaryotes > Bacteria > Bacilli > Streptococcus)
Genes are placed on KEGG's reference pathway by orthology. The organism may not use every step.
Class: Genetic Information Processing > Replication and repair

A complex network of interacting proteins and enzymes is required for DNA replication. Generally, DNA replication follows a multistep enzymatic pathway. At the DNA replication fork, a DNA helicase (DnaB or MCM complex) precedes the DNA synthetic machinery and unwinds the duplex parental DNA in cooperation with the SSB or RPA. On the leading strand, replication occurs continuously in a 5 to 3 direction, whereas on the lagging strand, DNA replication occurs discontinuously by synthesis and joining of short Okazaki fragments. In prokaryotes, the leading strand replication apparatus consists of a DNA polymerase (pol III core), a sliding clamp (beta), and a clamp loader (gamma delta complex). The DNA primase (DnaG) is needed to form RNA primers. Normally, during replication of the lagging-strand DNA template, an RNA primer is removed either by an RNase H or by the 5 to 3 exonuclease activity of DNA pol I, and the DNA ligase joins the Okazaki fragments. In eukaryotes, three DNA polymerases (alpha, delta, and epsilon) have been identified. DNA primase forms a permanent complex with DNA polymerase alpha. PCNA and RFC function as a clamp and a clamp loader. FEN 1 and RNase H1 remove the RNA from the Okazaki fragments and DNA ligase I joins the DNA.

Genes:
- dnaE (A0O21_05005): DNA polymerase III subunit alpha [K02337; EC 2.7.7.7]
- polC (A0O21_08055): PolC-type DNA polymerase III [K03763; EC 2.7.7.7]
- A0O21_06175: DNA polymerase III subunit gamma/tau [K02343; EC 2.7.7.7]
- A0O21_01805: DNA polymerase III subunit delta' [K02341; EC 2.7.7.7]
- A0O21_06505: DNA polymerase III subunit delta [K02340; EC 2.7.7.7]
- A0O21_09645: DNA polymerase III subunit beta [K02338; EC 2.7.7.7]
- A0O21_09500: replicative DNA helicase [K02314; EC 5.6.2.3]
- A0O21_03430: DNA primase [K02316; EC 2.7.7.101]
- A0O21_00775: single-stranded DNA-binding protein [K03111]
- A0O21_10425: single-stranded DNA-binding protein [K03111]
- A0O21_04490: ribonuclease HII [K03470; EC 3.1.26.4]
- A0O21_00635: ribonuclease HIII [K03471; EC 3.1.26.4]
- A0O21_08150: DNA polymerase I [K02335; EC 2.7.7.7]
- ligA (A0O21_06110): DNA ligase (NAD(+)) LigA [K01972; EC 6.5.1.2]
